Organism: Corynebacterium variabile. Proteins placed by automatic annotation (unreviewed entries).

Sub-pathway: protein N(6)-(lipoyl)lysine from octanoyl-[acyl-carrier-protein]
Step 1 of 2: lipoyl(octanoyl) transferase (EC 2.3.1.181). Genes: lipB (CVAR292_00558, A0A0X2NKG6)
  octanoyl-[ACP] + L-lysyl-[protein] = N(6)-octanoyl-L-lysyl-[protein] + holo-[ACP] + H(+) [RHEA:17665]
Step 2 of 2: lipoyl synthase (EC 2.8.1.8). Genes: lipA (CVAR292_00557, A0A0X2NKF5)
  [[Fe-S] cluster scaffold protein carrying a second [4Fe-4S](2+) cluster] + N(6)-octanoyl-L-lysyl-[protein] + 2 oxidized [2Fe-2S]-[ferredoxin] + 2 S-adenosyl-L-methionine + 4 H(+) = [[Fe-S] cluster scaffold protein] + N(6)-[(R)-dihydrolipoyl]-L-lysyl-[protein] + 4 Fe(3+) + 2 hydrogen sulfide + 2 5'-deoxyadenosine + 2 L-methionine + 2 reduced [2Fe-2S]-[ferredoxin] [RHEA:16585]

Pathway: protein lipoylation via endogenous pathway (protein modification) in Corynebacterium variabile.
